Organism: Homo sapiens

Components:
GPX1 (Glutathione peroxidase 1, UniProt P07203)
DUSP3 (Dual specificity protein phosphatase 3, UniProt P51452)
RNF170 (E3 ubiquitin-protein ligase RNF170, UniProt Q96K19)

hu.MAP: huMAP3_09011.1
Evidence: machine learning method evidence used in automatic assertion (ECO:0008004)

Complex: Predicted complex DUSP3-GPX1-RNF170
Complex Portal accession: CPX-20823